Pathway: Trail mediated signaling pathway
Species: Mus musculus
Database: Rat Genome Database Pathway Ontology annotations
Description: Trail-mediated signaling leads to apoptosis via assembly of the DISC complex (Death-Inducing Signaling Complex) downstream of its receptors.
Identifier: PW:0000682
Parent terms: is a extrinsic apoptotic pathway; is a tumor necrosis factor superfamily mediated signaling pathway
Evidence codes: ISO sequence orthology

Genes annotated directly (8):
- Casp3 (caspase 3): ISO PMID:17403612; ISO PMID:19961901
- Fadd (Fas associated via death domain): ISO from PID; ISO PMID:17403612; ISO PMID:19961901
- Tnfsf10 (tumor necrosis factor (ligand) superfamily, member 10): ISO from PID; ISO PMID:17403612; ISO PMID:19385008; 1 more
- Cflar (CASP8 and FADD-like apoptosis regulator): ISO from PID; ISO PMID:17403612; ISO PMID:19961901
- Tnfrsf10b (tumor necrosis factor receptor superfamily, member 10b): ISO from PID; ISO PMID:17403612; ISO PMID:19934367; 1 more
- Casp8 (caspase 8): ISO from PID; ISO PMID:17403612; ISO PMID:19961901
- Bid (BH3 interacting domain death agonist): ISO PMID:17403612; ISO PMID:19961901
- Casp7 (caspase 7): ISO PMID:19961901

Genes annotated directly: ISO from PID (19):
Pik3r1 Pik3r3 Tradd Pik3cb Mapk8 Pik3ca Traf2 Ikbkg Ripk1 Mapk1 Ikbkb Smpd1 Chuk Map2k4 Pik3r2 Dap3 Mapk3 Map3k1 Pik3cd
